A KEGG organism pathway
Organism: Scedosporium apiospermum (Eukaryotes > Fungi > Ascomycetes > Sordariomycetes)
Projected from a reference pathway through KEGG orthologs, so not all of it need apply to this organism.

Genes
* SAPIO_CDS4387: hypothetical protein [K02967]
* SAPIO_CDS8412: S4 domain-containing protein [K02986]
* SAPIO_CDS3968: 37S ribosomal protein S5 [K02988]
* SAPIO_CDS2059: hypothetical protein [K02990]
* SAPIO_CDS8107: hypothetical protein [K02992]
* SAPIO_CDS9562: hypothetical protein [K02996]
* SAPIO_CDS3023: hypothetical protein [K02946]
* SAPIO_CDS7575: Uncharacterized protein [K02950]
* SAPIO_CDS9668: hypothetical protein [K02952]
* SAPIO_CDS10052: hypothetical protein [K02954]
* SAPIO_CDS10030: hypothetical protein [K02959]
* SAPIO_CDS8641: hypothetical protein [K02963]
* SAPIO_CDS1093: hypothetical protein [K02965]
* SAPIO_CDS5590: hypothetical protein [K02981]
* SAPIO_CDS5917: hypothetical protein [K02985]
* SAPIO_CDS8739: hypothetical protein [K02984]
* SAPIO_CDS7475: hypothetical protein [K02987]
* SAPIO_CDS0904: hypothetical protein [K02989]
* SAPIO_CDS0150: hypothetical protein [K02991]
* SAPIO_CDS5963: hypothetical protein [K02993]
* SAPIO_CDS0888: 40S ribosomal protein S8-B [K02995]
* SAPIO_CDS5234: hypothetical protein [K02997]
* SAPIO_CDS3916: hypothetical protein [K02947]
* SAPIO_CDS6080: hypothetical protein [K02949]
* SAPIO_CDS5762: hypothetical protein [K02951]
* SAPIO_CDS3242: hypothetical protein [K02953]
* SAPIO_CDS7769: hypothetical protein [K02955]
* SAPIO_CDS3219: hypothetical protein [K02958]
* SAPIO_CDS5761: hypothetical protein [K02957]
* SAPIO_CDS2128: hypothetical protein [K02960]
* SAPIO_CDS7008: hypothetical protein [K02962]
* SAPIO_CDS5355: hypothetical protein [K02964]
* SAPIO_CDS2140: hypothetical protein [K02966]
* SAPIO_CDS10211: hypothetical protein [K02969]
* SAPIO_CDS1282: hypothetical protein [K02971]
* SAPIO_CDS7859: 40s ribosomal protein s23 [K02973]
* SAPIO_CDS2580: hypothetical protein [K02974]
* SAPIO_CDS0903: hypothetical protein [K02975]
* SAPIO_CDS10200: hypothetical protein [K02976]
* SAPIO_CDS9977: hypothetical protein [K02978]
* SAPIO_CDS10199: Ubiquitin-40S ribosomal protein S27a [K02977]
* SAPIO_CDS6665: 40S ribosomal protein S0 [K02998]
* SAPIO_CDS9736: 50s ribosomal protein l1 [K02863]
* SAPIO_CDS6807: 50s ribosomal protein l2 [K02886]
* SAPIO_CDS8347: hypothetical protein [K02926]
* SAPIO_CDS9598: hypothetical protein [K02931]
* SAPIO_CDS5418: hypothetical protein [K02933]
* SAPIO_CDS5799: 54S ribosomal protein L12, mitochondrial [K02935]
* SAPIO_CDS7114: 50S ribosomal protein L11 [K02867]
* SAPIO_CDS2118: hypothetical protein [K02871]
* SAPIO_CDS1738: hypothetical protein [K02874]
* SAPIO_CDS2047: Uncharacterized protein [K02876]
* SAPIO_CDS5751: Ribosomal protein L19 [K02884]
* SAPIO_CDS7260: hypothetical protein [K02892]
* SAPIO_CDS1036: hypothetical protein [K02895]
* SAPIO_CDS10463: Ribosomal protein L27 [K02899]
* SAPIO_CDS9339: hypothetical protein [K02913]
* SAPIO_CDS9551: hypothetical protein [K02914]
* SAPIO_CDS7643: hypothetical protein [K02919]
* SAPIO_CDS1082: hypothetical protein [K02925]
* SAPIO_CDS9546: hypothetical protein [K02930]
* SAPIO_CDS10715: hypothetical protein [K02932]
* SAPIO_CDS3506: hypothetical protein [K02934]
* SAPIO_CDS7768: hypothetical protein [K02937]
* SAPIO_CDS10872: hypothetical protein [K02936]
* SAPIO_CDS7682: hypothetical protein [K02938]
* SAPIO_CDS5056: hypothetical protein [K02940]
* SAPIO_CDS10683: hypothetical protein [K02866]
* SAPIO_CDS5382: hypothetical protein [K02865]
* SAPIO_CDS3581: hypothetical protein [K02868]
* SAPIO_CDS9124: hypothetical protein [K02873]
* SAPIO_CDS0424: hypothetical protein [K02872]
* SAPIO_CDS5121: hypothetical protein [K02875]
* SAPIO_CDS3973: hypothetical protein [K02877]
* SAPIO_CDS0553: hypothetical protein [K02880]
* SAPIO_CDS8548: hypothetical protein [K02883]
* SAPIO_CDS5629: hypothetical protein [K02882]
* SAPIO_CDS5233: hypothetical protein [K02889]
* SAPIO_CDS8638: hypothetical protein [K02891]
* SAPIO_CDS1301: hypothetical protein [K02894]
* SAPIO_CDS3006: hypothetical protein [K02893]
* SAPIO_CDS0222: hypothetical protein [K02896]
* SAPIO_CDS9938: hypothetical protein [K02896]
* SAPIO_CDS2844: hypothetical protein [K02898]
* SAPIO_CDS5150: hypothetical protein [K02901]
* SAPIO_CDS2741: hypothetical protein [K02900]
* SAPIO_CDS2997: hypothetical protein [K02903]
* SAPIO_CDS10682: hypothetical protein [K02908]
* SAPIO_CDS6100: hypothetical protein [K02910]
* SAPIO_CDS2136: hypothetical protein [K02915]
* SAPIO_CDS3499: hypothetical protein [K02918]
* SAPIO_CDS3696: hypothetical protein [K02917]
* SAPIO_CDS3668: hypothetical protein [K02920]
* SAPIO_CDS5228: hypothetical protein [K02922]
* SAPIO_CDS5295: hypothetical protein [K02921]
* SAPIO_CDS10490: hypothetical protein [K02923]
* SAPIO_CDS7002: hypothetical protein [K02927]
* SAPIO_CDS2605: hypothetical protein [K02929]
* SAPIO_CDS3331: DNA-(apurinic or apyrimidinic site) lyase [K02941]
* SAPIO_CDS10786: DNA-(apurinic or apyrimidinic site) lyase [K02942]
* SAPIO_CDS5045: DNA-(apurinic or apyrimidinic site) lyase [K02943]

Name of this pathway: Ribosome - Scedosporium apiospermum
KEGG pathway sapo03010
Class: Genetic Information Processing > Translation
